L-tryptophan biosynthesis in Sphingomonas jeddahensis

Class: Amino-acid biosynthesis. Proteins placed by automatic annotation (unreviewed entries).

Sub-pathway: L-tryptophan from chorismate
Step 1 of 5: anthranilate synthase (EC 4.1.3.27). Genes: trpE (SPHI_28180, A0A1V2ERW5)
  chorismate + L-glutamine = anthranilate + pyruvate + L-glutamate + H(+) [RHEA:21732]
Step 2 of 5: anthranilate phosphoribosyltransferase (EC 2.4.2.18). Genes: trpD (SPHI_28130, A0A1V2ER53)
  N-(5-phospho-beta-D-ribosyl)anthranilate + diphosphate = 5-phospho-alpha-D-ribose 1-diphosphate + anthranilate [RHEA:11768]
Step 3 of 5: phosphoribosylanthranilate isomerase (EC 5.3.1.24). Genes: trpF (SPHI_03230, A0A1V2EYK1)
  N-(5-phospho-beta-D-ribosyl)anthranilate = 1-(2-carboxyphenylamino)-1-deoxy-D-ribulose 5-phosphate [RHEA:21540]
Step 4 of 5: indole-3-glycerol-phosphate synthase (EC 4.1.1.48). Genes: trpC (SPHI_28120, A0A1V2EQT1)
  1-(2-carboxyphenylamino)-1-deoxy-D-ribulose 5-phosphate + H(+) = (1S,2R)-1-C-(indol-3-yl)glycerol 3-phosphate + CO2 + H2O [RHEA:23476]
Step 5 of 5: tryptophan synthase (EC 4.2.1.20). Genes: trpB (SPHI_03240, A0A1V2EYC9), trpA (SPHI_03250, A0A1V2EYE4)
  (1S,2R)-1-C-(indol-3-yl)glycerol 3-phosphate + L-serine = D-glyceraldehyde 3-phosphate + L-tryptophan + H2O [RHEA:10532]
